EMBL GEMs Micromonospora pattaloongensis DSM 45245: TCA cycle
Organism: Micromonospora pattaloongensis DSM 45245
4 reactions and 5 genes.
The model file names no subsystems; reactions are grouped by the subsystem or pathway that their identifiers have in BiGG, VMH, KEGG or MetaCyc, so a group may be only a fragment of its pathway.

- 2-Oxoglutarate + CoA + H+ + Oxidized ferredoxin → CO2 + Succinyl-CoA + Reduced ferredoxin in the cytosol. 2-oxoglutarate synthase (rev) (EC 1.2.7.3), no gene assigned.
- ATP + Bicarbonate + Pyruvate → ADP + H+ + Oxaloacetate + Phosphate in the cytosol. Pyruvate carboxylase (EC 6.4.1.1), encoded by WP_091550267.1 or WP_091551918.1 or WP_091553611.1 or (WP_091550267.1 and WP_091551918.1).
- NAD+ + Dihydrolipoamide → H+ + NADH + Lipoamide in the cytosol. Pyruvate dehydrogenase (dihydrolipoamide dehydrogenase) reversible (EC 1.8.1.4), encoded by WP_091550568.1 and WP_091552226.1.
- 2-Oxoglutarate + H+ + Lipoamide ⇌ CO2 + S Succinyldihydrolipoamide in the cytosol. Oxoglutarate dehydrogenase (lipoamide) (EC 1.2.4.2), no gene assigned.

Genes: WP_091550267.1, WP_091551918.1, WP_091553611.1, WP_091550568.1, WP_091552226.1